Organism: Solanum lycopersicum
Source: MapMan bin assignment (PLAZA 5.0)

Genes assigned to this bin (1):
- LOC101257707 (uncharacterized LOC101257707)

MapMan bin: Coenzyme metabolism > prenylquinone biosynthesis > ubiquinone biosynthesis > hydroxylase (COQ6)
Identifier: 7.8.3.4
Parent bin: Coenzyme metabolism > prenylquinone biosynthesis > ubiquinone biosynthesis
